PpGpp biosynthesis in Streptomyces triticagri

Class: Purine metabolism. Proteins placed by automatic annotation (unreviewed entries).

Sub-pathway: ppGpp from GTP
Step 1 of 2: GTP diphosphokinase (EC 2.7.6.5). Genes: DY218_06915 (A0A372M929)
  GTP + ATP = guanosine 3'-diphosphate 5'-triphosphate + AMP [RHEA:22088]
